One subsystem of Path2Models BMID000000142423, a genome-scale metabolic model of Candidatus Blochmannia chromaiodes str. 640: 2 reactions and 3 genes.
The model assigns no subsystems; reactions are grouped by the KEGG pathway of their KEGG reaction, so a group may be only a fragment of its pathway. Arrows are two-way because the pipeline did not curate directions.

1. acyl-CoA:1-acyl-sn-glycerol-3-phosphate 2-O-acyltransferase, EC 2.3.1.51
   a 1,2-diacylglycerol-3-phosphate + CoA <=> 1-acyl-sn-glycerol 3-phosphate + acyl-CoA  (intracellular)
   Genes: BCHRO640_067

2. acyl-CoA:sn-glycerol-3-phosphate 1-O-acyltransferase, EC 2.3.1.15
   CoA + 1-acyl-sn-glycerol 3-phosphate <=> acyl-CoA + sn-glycerol 3-phosphate(2-)  (intracellular)
   Genes: BCHRO640_061 or BCHRO640_430

Subsystem: Glycerolipid metabolism